Organism: Beta vulgaris subsp. vulgaris
Source: MapMan bin assignment (MapMan store resource 534)

Genes assigned to this bin (1):
- bv3_068020_ojjx

MapMan bin: Protein biosynthesis > organelle machinery > mitochondrial ribosome biogenesis > small ribosomal subunit proteome > component uS17m
Identifier: 17.6.1.3.16
Parent bin: Protein biosynthesis > organelle machinery > mitochondrial ribosome biogenesis > small ribosomal subunit proteome
